Coenzyme metabolism > phylloquinone biosynthesis > isochorismate synthase (ICS)
Cenchrus purpureus, MapMan bin assignment (PLAZA 5.0)

Identifier: 7.14.2
Parent bin: Coenzyme metabolism > phylloquinone biosynthesis

Genes assigned to this bin (1):
- GWHGAORA008304
